Pyruvate metabolism - Bifidobacterium pseudolongum
KEGG pathway bpsp00620
Organism: Bifidobacterium pseudolongum (Prokaryotes > Bacteria > Actinomycetota > Bifidobacterium)
The steps and any description are KEGG's general ones. This genome's genes are matched to them by orthology.
Class: Metabolism > Carbohydrate metabolism

Phosphate acetyltransferase-acetate kinase pathway, acetyl-CoA => acetate (module M00579, complete in this genome):
1) Acetyl-CoA <=> Acetyl phosphate. Acetyl-CoA + Orthophosphate <=> CoA + Acetyl phosphate (R00230, EC 2.3.1.8). Catalysed by phosphate acetyltransferase: AH67_05115.
2) Acetyl phosphate <=> Acetate. ATP + Acetate <=> ADP + Acetyl phosphate (R00315, EC 2.7.2.1). Catalysed by acetate kinase: AH67_05125.

Further reactions:
Enzyme N6-(dihydrolipoyl)lysine <=> Enzyme N6-(lipoyl)lysine. Enzyme N6-(dihydrolipoyl)lysine + NAD+ <=> Enzyme N6-(lipoyl)lysine + NADH + H+ (R07618, EC 1.8.1.4). Catalysed by dihydrolipoyl dehydrogenase: AH67_03835.
Phosphoenolpyruvate => Oxaloacetate. Orthophosphate + Oxaloacetate <=> H2O + Phosphoenolpyruvate + CO2 (R00345, EC 4.1.1.31). Catalysed by phosphoenolpyruvate carboxylase: AH67_00335.
Phosphoenolpyruvate => Pyruvate. ATP + Pyruvate <=> ADP + Phosphoenolpyruvate (R00200, EC 2.7.1.40). Catalysed by pyruvate kinase: AH67_05460.
Acetyl-CoA + Formate <=> Pyruvate. Acetyl-CoA + Formate <=> CoA + Pyruvate (R00212, EC 2.3.1.54). Catalysed by formate C-acetyltransferase: AH67_05905.
Acetyl-CoA => Malonyl-CoA. ATP + Acetyl-CoA + HCO3- <=> ADP + Orthophosphate + Malonyl-CoA (R00742, EC 6.4.1.2). Catalysed by acetyl-CoA/propionyl-CoA/long-chain acyl-CoA carboxylase, biotin carboxylase, biotin carboxyl carrier protein: AH67_01690.
Acetyl-CoA => alpha-Isopropylmalate. alpha-Isopropylmalate + CoA <=> Acetyl-CoA + 3-Methyl-2-oxobutanoic acid + H2O (R01213, EC 2.3.3.13). Catalysed by 2-isopropylmalate synthase: AH67_01075.
Phosphoenolpyruvate => Pyruvate. Nucleoside triphosphate + Pyruvate <=> NDP + Phosphoenolpyruvate (R02320, EC 2.7.1.40). Catalysed by pyruvate kinase: AH67_05460.
(S)-Lactate <=> Pyruvate. (S)-Lactate + NAD+ <=> Pyruvate + NADH + H+ (R00703, EC 1.1.1.27). Catalysed by L-lactate dehydrogenase: AH67_01725, AH67_06555.
Acetaldehyde <=> Acetyl-CoA. Acetaldehyde + CoA + NAD+ <=> Acetyl-CoA + NADH + H+ (R00228, EC 1.2.1.10). Catalysed by acetaldehyde dehydrogenase / alcohol dehydrogenase: AH67_02055.
Ethanol <=> Acetaldehyde. Ethanol + NAD+ <=> Acetaldehyde + NADH + H+ (R00754, EC 1.1.1.1). Catalysed by acetaldehyde dehydrogenase / alcohol dehydrogenase: AH67_02055.
(R)-S-Lactoylglutathione <=> Methylglyoxal. (R)-S-Lactoylglutathione <=> Glutathione + Methylglyoxal (R02530, EC 4.4.1.5). Catalysed by lactoylglutathione lyase: AH67_00805.

Modules complete in this genome:
Phosphate acetyltransferase-acetate kinase pathway, acetyl-CoA => acetate (M00579)
